Pantothenate and CoA biosynthesis in Methanohalobium evestigatum Z-7303
Subsystem of KBase model GCF_000196655.1, a genome-scale metabolic model of Methanohalobium evestigatum Z-7303. It holds 10 reactions and 5 genes.
The model file names no subsystems; reactions are grouped by the subsystem or pathway that their identifiers have in BiGG, VMH, KEGG or MetaCyc, so a group may be only a fragment of its pathway.

1. ATP:pantothenate 4'-phosphotransferase (rxn12510_c0), EC 2.7.1.33
   ATP + PAN ⇌ ADP + H+ + 4-phosphopantothenate  (cytosol)
   Genes: METEV_RS03980

2. (R)-4'-Phosphopantothenate:L-cysteine ligase (rxn09177_c0), EC 6.3.2.5
   CTP + L-Cysteine + 4-phosphopantothenate → PPi + CMP + 2 H+ + (R)-4'-Phosphopantothenoyl-L-cysteine  (cytosol)
   Genes: coaBC [METEV_RS03985]

3. N-[(R)-4'-Phosphopantothenoyl]-L-cysteine carboxy-lyase (rxn02341_c0), EC 4.1.1.36
   H+ + (R)-4'-Phosphopantothenoyl-L-cysteine → CO2 + Phosphopantetheine  (cytosol)
   Genes: coaBC [METEV_RS03985]

4. [Acyl-carrier-protein] 4'-pantetheine-phosphohydrolase (rxn06022_c0), EC 3.1.4.14
   2 H+ + Phosphopantetheine + apo-ACP → H2O + ACP  (cytosol)

5. ATP:pantetheine-4'-phosphate adenylyltransferase (rxn02175_c0), EC 2.7.7.3
   ATP + Phosphopantetheine → PPi + Dephospho-CoA  (cytosol)

6. ATP:dephospho-CoA 3'-phosphotransferase (rxn00100_c0), EC 2.7.1.24
   ATP + Dephospho-CoA → ADP + CoA + H+  (cytosol)
   Genes: METEV_RS09200

7. (R)-4'-Phosphopantothenate:L-cysteine ligase (rxn12512_c0), EC 6.3.2.5, 6.3.2.51
   ATP + L-Cysteine + 4-phosphopantothenate → PPi + AMP + 2 H+ + (R)-4'-Phosphopantothenoyl-L-cysteine  (cytosol)
   Genes: coaBC [METEV_RS03985]

8. (R)-Pantoate:NADP+ 2-oxidoreductase (rxn01790_c0), EC 1.1.1.169
   NADP + Pantoate ⇌ NADPH + H+ + 2-Dehydropantoate  (cytosol)
   Genes: ilvC [METEV_RS03675]

9. 2,3-Dihydroxy-3-methylbutanoate:NADP+ oxidoreductase (isomerizing) (rxn02186_c0), EC 1.1.1.86
   NADPH + H+ + ALCTT ⇌ NADP + 2,3-Dihydroxy-isovalerate  (cytosol)
   Genes: ilvC [METEV_RS03675]

10. 2,3-Dihydroxy-3-methylbutanoate hydro-lyase (rxn00898_c0), EC 4.2.1.9
   2,3-Dihydroxy-isovalerate → H2O + 3-Methyl-2-oxobutanoate  (cytosol)
   Genes: ilvD [METEV_RS06885]